MapMan bin: Protein homeostasis > ubiquitin-proteasome system > ubiquitin-fold protein conjugation > Cullin-based ubiquitylation complexes > CUL3-BTB E3 ubiquitin ligase complexes
Species: Gossypium hirsutum
Database: MapMan bin assignment (PLAZA 5.0)
Identifier: 19.2.2.8.2
Parent bin: Protein homeostasis > ubiquitin-proteasome system > ubiquitin-fold protein conjugation > Cullin-based ubiquitylation complexes
Child terms with annotated genes: Protein homeostasis > ubiquitin-proteasome system > ubiquitin-fold protein conjugation > Cullin-based ubiquitylation complexes > CUL3-BTB E3 ubiquitin ligase complexes > scaffold component CUL3 (6); Protein homeostasis > ubiquitin-proteasome system > ubiquitin-fold protein conjugation > Cullin-based ubiquitylation complexes > CUL3-BTB E3 ubiquitin ligase complexes > BTB/POZ substrate adaptor activities (93)

Protein homeostasis > ubiquitin-proteasome system > ubiquitin-fold protein conjugation > Cullin-based ubiquitylation complexes > CUL3-BTB E3 ubiquitin ligase complexes > scaffold component CUL3 (6):
- Gohir.A05G183400
- Gohir.A04G147900
- Gohir.D05G304600
- Gohir.A09G018200
- Gohir.D09G017500
- Gohir.D04G192200

Protein homeostasis > ubiquitin-proteasome system > ubiquitin-fold protein conjugation > Cullin-based ubiquitylation complexes > CUL3-BTB E3 ubiquitin ligase complexes > BTB/POZ substrate adaptor activities (93):
Gohir.A01G094600 Gohir.A02G007300 Gohir.A02G007350 Gohir.A02G025000 Gohir.A02G070300 Gohir.A02G072800 Gohir.A02G152200 Gohir.A02G152400 Gohir.A03G175800 Gohir.A03G183500 Gohir.A04G003400 Gohir.A05G059600 Gohir.A05G269300 Gohir.A05G328100 Gohir.A05G401600 Gohir.A05G401700 Gohir.A06G101900 Gohir.A06G166100 Gohir.A07G033100 Gohir.A07G054500 Gohir.A07G201300 Gohir.A08G033500 Gohir.A08G033600 Gohir.A08G044900 Gohir.A08G073400
Gohir.A08G185200 Gohir.A08G194400 Gohir.A11G023600 Gohir.A11G048400 Gohir.A11G093600 Gohir.A11G116800 Gohir.A11G120200 Gohir.A11G138400 Gohir.A11G215650 Gohir.A11G216100 Gohir.A11G216900 Gohir.A11G230000 Gohir.A11G321900 Gohir.A12G009400 Gohir.A12G075300 Gohir.A12G110300 Gohir.A12G187200 Gohir.A12G231800 Gohir.A13G046100 Gohir.A13G070500 Gohir.A13G221500 Gohir.D01G079100 Gohir.D01G138700 Gohir.D02G007100 Gohir.D02G032200
Gohir.D02G077400 Gohir.D02G080000 Gohir.D02G199600 Gohir.D02G205100 Gohir.D03G027800 Gohir.D03G028000 Gohir.D04G013900 Gohir.D04G013950 Gohir.D04G014000 Gohir.D04G014100 Gohir.D04G014150 Gohir.D05G061800 Gohir.D05G271200 Gohir.D05G328100 Gohir.D05G386300 Gohir.D06G103900 Gohir.D06G171500 Gohir.D07G036400 Gohir.D07G058900 Gohir.D07G207600 Gohir.D08G044200 Gohir.D08G054600 Gohir.D08G203300 Gohir.D08G212200 Gohir.D11G023300
Gohir.D11G052000 Gohir.D11G098600 Gohir.D11G121900 Gohir.D11G124900 Gohir.D11G144100 Gohir.D11G206400 Gohir.D11G207300 Gohir.D11G207600 Gohir.D11G241800 Gohir.D11G340900 Gohir.D12G009300 Gohir.D12G073400 Gohir.D12G113300 Gohir.D12G190201 Gohir.D12G235425 Gohir.D13G045200 Gohir.D13G051200 Gohir.D13G225500
